One subsystem of KBase model GCF_001189535.1, a genome-scale metabolic model of Arsenicicoccus sp. oral taxon 190: 7 reactions and 8 genes.
The model file names no subsystems; reactions are grouped by the subsystem or pathway that their identifiers have in BiGG, VMH, KEGG or MetaCyc, so a group may be only a fragment of its pathway.

1. Undecaprenyl-diphosphate phosphohydrolase, EC 3.6.1.27
   H2O + Bactoprenyl diphosphate -> Phosphate + 2 H+ + Undecaprenylphosphate  (cytosol)
   Genes: ADJ73_RS12710 and ADJ73_RS04900 and ADJ73_RS04970

2. UDPMurAc(oyl-L-Ala-D-gamma-Glu-L-Lys-D-Ala-D-Ala):undecaprenyl-phosphate phospho-N-acetylmuramoyl-pentapeptide-transferase, EC 2.7.8.13
   Undecaprenylphosphate + UDPMurAc(oyl-L-Ala-D-gamma-Glu-L-Lys-D-Ala-D-Ala) <-> UMP + MurAc(oyl-L-Ala-D-gamma-Glu-L-Lys-D-Ala-D-Ala)-diphospho- undecaprenol  (cytosol)
   Genes: ADJ73_RS10605

3. UDP-N-acetylmuramoyl-L-alanyl-gamma-D-glutamyl-meso-2,6-diaminopimeloyl-D-alanyl-D-alanine:undecaprenyl-phosphate phospho-N-acetylmuramoyl-pentapeptide-transferase, EC 2.7.8.13
   Undecaprenylphosphate + UDP-N-acetylmuramoyl-L-alanyl-D-glutamyl-6-carboxy-L-lysyl-D-alanyl- D-alanine <-> UMP + Undecaprenyl-diphospho-N-acetylmuramoyl-L-alanyl-D-glutamyl-meso-2-6-diaminopimeloyl-D-alanyl-D-alanine  (cytosol)
   Genes: ADJ73_RS10605

4. UDP-N-acetyl-D-glucosamine:undecaprenyl-diphospho-N-acetylmuramoyl-L-alanyl-gamma-D-glutamyl-meso-2,6-diaminopimeloyl-D-alanyl-D-alanine 4-beta-N-acetylglucosaminlytransferase, EC 2.4.1.227
   UDP-N-acetylglucosamine + Undecaprenyl-diphospho-N-acetylmuramoyl-L-alanyl-D-glutamyl-meso-2-6-diaminopimeloyl-D-alanyl-D-alanine <-> UDP + Undecaprenyl-diphospho-N-acetylmuramoyl--N-acetylglucosamine-L-ala-D-glu-meso-2-6-diaminopimeloyl-D-ala-D-ala  (cytosol)
   Genes: ADJ73_RS10620

5. Undecaprenyl-diphospho-N-acetylmuramoyl-(N-acetylglucosamine)-, EC 6.3.1.2
   ATP + NH3 + Undecaprenyl-diphospho-N-acetylmuramoyl--N-acetylglucosamine-L-ala-D-glu-meso-2-6-diaminopimeloyl-D-ala-D-ala -> ADP + Phosphate + H+ + Undecaprenyl-diphospho-N-acetylmuramoyl-(N-acetylglucosamine)-L-alanyl-D-glutaminyl-meso-2,6-diaminopimeloyl-D-alanyl-D-alanine  (cytosol)
   Genes: ADJ73_RS10455 and ADJ73_RS13935 and ADJ73_RS13880

6. UDP-N-acetyl-D-glucosamine:N-acetyl-alpha-D-muramyl(oyl-L-Ala-gamma-D-Glu-L-Lys-D-Ala-D-Ala)-diphosphoundecaprenol 4-beta-N-acetylglucosaminlytransferase, EC 2.4.1.227
   UDP-N-acetylglucosamine + MurAc(oyl-L-Ala-D-gamma-Glu-L-Lys-D-Ala-D-Ala)-diphospho- undecaprenol <-> UDP + Undecaprenyl-diphospho-N-acetylmuramoyl-(N-acetylglucosamine)-L-alanyl-gamma-D-glutamyl-L-lysyl-D-alanyl-D-alanine  (cytosol)
   Genes: ADJ73_RS10620

7. Undecaprenyl-diphospho-N-acetylmuramoyl-(N-acetylglucosamine)-L-alanyl-gamma-D-glutamyl-L-lysyl-D-alanyl-D-alanine:ammonia ligase (ADP-forming), EC 6.3.5.-
   ATP + NH3 + Undecaprenyl-diphospho-N-acetylmuramoyl-(N-acetylglucosamine)-L-alanyl-gamma-D-glutamyl-L-lysyl-D-alanyl-D-alanine -> ADP + Phosphate + H+ + Undecaprenyl-diphospho-N-acetylmuramoyl-(N-acetylglucosamine)-L-alanyl-D-isoglutaminyl-L-lysyl-D-alanyl-D-alanine  (cytosol)
   Genes: ADJ73_RS13935 and ADJ73_RS13880 and ADJ73_RS10455

Genes: ADJ73_RS10620, ADJ73_RS10605, ADJ73_RS13935, ADJ73_RS13880, ADJ73_RS10455, ADJ73_RS12710, ADJ73_RS04900, ADJ73_RS04970

Subsystem: Peptidoglycan biosynthesis